Pathway: Flagellar assembly - Roseobacter ponti
KEGG pathway rpon02040
Organism: Roseobacter ponti (Prokaryotes > Bacteria > Alphaproteobacteria > Roseobacter)
Projected from a reference pathway through KEGG orthologs, so not all of it need apply to this organism.
Class: Cellular Processes > Cell motility

Genes:
fliE (G3256_18275): flagellar hook-basal body complex protein FliE [K02408]
fliF (G3256_18190): flagellar M-ring protein FliF [K02409]
G3256_10390: flagellar motor switch protein FliG [K02410]
G3256_18290: FliI/YscN family ATPase [K02412; EC 7.4.2.8]
G3256_18325: flagellar hook-length control protein FliK [K02414]
G3256_18245: flagellar basal body-associated FliL family protein [K02415]
G3256_18195: flagellar basal body protein FliL [K02415]
G3256_11060: FliM/FliN family flagellar motor switch protein [K02416]
G3256_18180: FliM/FliN family flagellar motor switch protein [K02417]
fliP (G3256_18175): flagellar type III secretion system pore protein FliP [K02419]
G3256_18270: flagellar biosynthetic protein FliQ [K02420]
G3256_18230: type III secretion protein [K02421]
flhA (G3256_18225): flagellar biosynthesis protein FlhA [K02400]
G3256_18235: flagellar biosynthesis protein FlhB [K02401]
flgA (G3256_18255): flagellar basal body P-ring formation protein FlgA [K02386]
G3256_18285: FlgB family protein [K02387]
flgC (G3256_18280): flagellar basal body rod protein FlgC [K02388]
G3256_18330: flagellar biosynthesis protein FlgD [K02389]
G3256_18155: flagellar hook-basal body complex protein [K02390]
G3256_18265: flagellar hook-basal body complex protein [K02391]
flgG (G3256_18260): flagellar basal-body rod protein FlgG [K02392]
G3256_18250: flagellar basal body L-ring protein FlgH [K02393]
G3256_18170: flagellar basal body P-ring protein FlgI [K02394]
G3256_18320: chemotaxis protein chel [K02395]
flgK (G3256_18160): flagellar hook-associated protein FlgK [K02396]
G3256_18165: flagellar hook protein [K02397]
G3256_18310: flagellin [K02406]
motA (G3256_18210): flagellar motor stator protein MotA [K02556]
G3256_14305: peptidoglycan -binding protein [K02557]
G3256_18150: chemotaxis protein MotB [K02557]
rpoD (G3256_05615): RNA polymerase sigma factor RpoD [K03086]
